Ether lipid metabolism - Debaryomyces hansenii
KEGG pathway dha00565
Organism: Debaryomyces hansenii (Eukaryotes > Fungi > Ascomycetes > Pichiomycetes)
Projected from a reference pathway through KEGG orthologs, so not all of it need apply to this organism.
Class: Metabolism > Lipid metabolism

[Reactions]
* O-1-Alk-1-enyl-2-acyl-sn-glycero-3-phosphoethanolamine => 1-(1-Alkenyl)-sn-glycero-3-phosphoethanolamine. O-1-Alk-1-enyl-2-acyl-sn-glycero-3-phosphoethanolamine + H2O <=> 1-(1-Alkenyl)-sn-glycero-3-phosphoethanolamine + Carboxylate (R07379, EC 3.1.1.4). Catalysed by TAG lipase / steryl ester hydrolase / phospholipase A2 / LPA acyltransferase: DEHA2E05390g.
* O-1-Alk-1-enyl-2-acyl-sn-glycero-3-phosphoethanolamine <=> 1-Alkenyl-2-acylglycerol. O-1-Alk-1-enyl-2-acyl-sn-glycero-3-phosphoethanolamine + CMP <=> 1-Alkenyl-2-acylglycerol + CDP-ethanolamine (R07384, EC 2.7.8.1). Catalysed by ethanolaminephosphotransferase: DEHA2B06204g.
* O-1-Alk-1-enyl-2-acyl-sn-glycero-3-phosphoethanolamine => 2-Acyl-1-(1-alkenyl)-sn-glycero-3-phosphate. O-1-Alk-1-enyl-2-acyl-sn-glycero-3-phosphoethanolamine + H2O <=> 2-Acyl-1-(1-alkenyl)-sn-glycero-3-phosphate + Ethanolamine (R07385, EC 3.1.4.4). Catalysed by phospholipase D1/2: DEHA2C02926g.
* 2-Acetyl-1-alkyl-sn-glycero-3-phosphocholine => 1-Organyl-2-lyso-sn-glycero-3-phosphocholine. 2-Acetyl-1-alkyl-sn-glycero-3-phosphocholine + H2O <=> 1-Organyl-2-lyso-sn-glycero-3-phosphocholine + Acetate (R04452, EC 3.1.1.47). Catalysed by platelet-activating factor acetylhydrolase IB subunit alpha: DEHA2C12386g.
* 1-Organyl-2-lyso-sn-glycero-3-phosphocholine => 2-Acetyl-1-alkyl-sn-glycero-3-phosphocholine. Acetyl-CoA + 1-Organyl-2-lyso-sn-glycero-3-phosphocholine <=> CoA + 2-Acetyl-1-alkyl-sn-glycero-3-phosphocholine (R03437, EC 2.3.1.67). Catalysed by lysophospholipid acyltransferase: DEHA2F23364g.
* 1-Radyl-2-acyl-sn-glycero-3-phosphocholine => 1-Organyl-2-lyso-sn-glycero-3-phosphocholine. 1-Radyl-2-acyl-sn-glycero-3-phosphocholine + H2O <=> 1-Organyl-2-lyso-sn-glycero-3-phosphocholine + Carboxylate (R07387, EC 3.1.1.4). Catalysed by TAG lipase / steryl ester hydrolase / phospholipase A2 / LPA acyltransferase: DEHA2E05390g.
* 1-Alkyl-2-acylglycerol => 1-Alkyl-2-acylglycerophosphoethanolamine. CDP-ethanolamine + 1-Alkyl-2-acylglycerol <=> CMP + 1-Alkyl-2-acylglycerophosphoethanolamine (R06364, EC 2.7.8.1). Catalysed by ethanolaminephosphotransferase: DEHA2B06204g.
* O-Alkylglycerone phosphate => 1-Alkyl-sn-glycero-3-phosphate. 1-Alkyl-sn-glycero-3-phosphate + NADP+ <=> O-Alkylglycerone phosphate + NADPH + H+ (R04360, EC 1.1.1.101). Catalysed by 1-acylglycerone phosphate reductase: DEHA2F11396g, DEHA2F17886g.
